Carbohydrate-active enzymes of one genome, by CAZy family (locus or protein name [GenBank protein]).
Glycoside Hydrolases (GH) in 5 proteins; GlycosylTransferases (GT) in 1 proteins; Carbohydrate-Binding Modules (CBM) in 1 proteins

GH13
  EIH16_05340 [QEA01982.1]
  EIH16_01870 [QEA01644.1]
GH33
  EIH16_05270 [QEA01975.1]
GH65
  EIH16_01860 [QEA01643.1]
GT2
  EIH16_00870 [QEA01548.1]
CBM48+GH13
  EIH16_01880 [QEA01645.1]

Name of this entry: Mesomycoplasma hyorhinis JF5820.